Glutathione metabolism - Shewanella mesophila
KEGG pathway smes00480
Organism: Shewanella mesophila (Prokaryotes > Bacteria > other Gammaproteobacteria > Shewanella)
Genes are placed on KEGG's reference pathway by orthology. The organism may not use every step.
Only part of this genome's gene assignments is listed here.
Class: Metabolism > Metabolism of other amino acids

Glutathione biosynthesis, glutamate => glutathione (module M00118, complete in this genome)
1. L-Glutamate => gamma-L-Glutamyl-L-cysteine. ATP + L-Glutamate + L-Cysteine <=> ADP + Orthophosphate + gamma-L-Glutamyl-L-cysteine (R00894, EC 6.3.2.2). Catalysed by glutamate---cysteine ligase: gshA (K0I73_13050).
2. gamma-L-Glutamyl-L-cysteine => Glutathione. ATP + gamma-L-Glutamyl-L-cysteine + Glycine <=> ADP + Orthophosphate + Glutathione (R00497, EC 6.3.2.3). Catalysed by glutathione synthase: gshB (K0I73_05025), gshB (K0I73_16325).

Further reactions
- 5-Oxoproline => L-Glutamate. ATP + 5-Oxoproline + 2 H2O <=> ADP + Orthophosphate + L-Glutamate (R00251, EC 3.5.2.9). Catalysed by 5-oxoprolinase (ATP-hydrolysing) subunit A: pxpA (K0I73_00025); 5-oxoprolinase (ATP-hydrolysing) subunit B: pxpB (K0I73_00035); 5-oxoprolinase (ATP-hydrolysing) subunit C: K0I73_00030.
- NADPH + Glutathione disulfide => NADP+ + Glutathione. 2 Glutathione + NADP+ <=> Glutathione disulfide + NADPH + H+ (R00115, EC 1.8.1.7). Catalysed by glutathione reductase (NADPH): gorA (K0I73_18150).
- Glutathione => Glutathione disulfide. Hydrogen peroxide + 2 Glutathione <=> Glutathione disulfide + 2 H2O (R00274, EC 1.11.1.9). Catalysed by glutathione peroxidase: K0I73_05690, K0I73_13490.
- Glutathione => Cys-Gly + L-Glutamate. Glutathione + H2O <=> Cys-Gly + L-Glutamate (R00494, EC 3.4.19.13). Catalysed by gamma-glutamyltranspeptidase / glutathione hydrolase: ggt (K0I73_10300).
- Cys-Gly => Glycine + L-Cysteine. Cys-Gly + H2O <=> L-Cysteine + Glycine (R00899, EC 3.4.11.1, 3.4.11.2, 3.4.11.23). Catalysed by leucyl aminopeptidase: K0I73_05185, K0I73_07870, pepA (K0I73_14485); aminopeptidase N: pepN (K0I73_08375), pepN (K0I73_14940); PepB aminopeptidase: pepB (K0I73_15810).
- Glutathione + L-Amino acid => (5-L-Glutamyl)-L-amino acid + Cys-Gly. Glutathione + L-Amino acid <=> Cys-Gly + (5-L-Glutamyl)-L-amino acid (R01262, EC 2.3.2.2). Catalysed by gamma-glutamyltranspeptidase / glutathione hydrolase: ggt.
- RX + Glutathione => R-S-Glutathione. RX + Glutathione <=> Halide + R-S-Glutathione (R03522, EC 2.5.1.18). Catalysed by glutathione S-transferase: K0I73_00125, K0I73_04570.
- R-S-Glutathione => R-S-Cysteinylglycine + L-Glutamate. R-S-Glutathione + H2O <=> R-S-Cysteinylglycine + L-Glutamate (R03916, EC 2.3.2.2). Catalysed by gamma-glutamyltranspeptidase / glutathione hydrolase: ggt.
- R-S-Cysteinylglycine => S-Substituted L-cysteine + Glycine. R-S-Cysteinylglycine + H2O <=> S-Substituted L-cysteine + Glycine (R04951, EC 3.4.11.1, 3.4.11.2, 3.4.11.23). Catalysed by leucyl aminopeptidase: K0I73_05185, K0I73_07870, pepA; aminopeptidase N: pepN; PepB aminopeptidase: pepB.
- Glutathione => Glutathione disulfide. 2 Glutathione + ROOH <=> Glutathione disulfide + H2O + ROH (R12578, EC 1.11.1.27). Catalysed by glutaredoxin/glutathione-dependent peroxiredoxin: K0I73_17935.
- NADP+ => NADPH. Isocitrate + NADP+ <=> 2-Oxoglutarate + CO2 + NADPH + H+ (R00267, EC 1.1.1.42). Catalysed by isocitrate dehydrogenase: K0I73_11375.
- NADP+ => NADPH. 6-Phospho-D-gluconate + NADP+ <=> D-Ribulose 5-phosphate + CO2 + NADPH + H+ (R01528, EC 1.1.1.44). Catalysed by 6-phosphogluconate dehydrogenase: gndA (K0I73_06530).
- NADP+ => NADPH. beta-D-Glucose 6-phosphate + NADP+ <=> D-Glucono-1,5-lactone 6-phosphate + NADPH + H+ (R02736, EC 1.1.1.363, 1.1.1.49). Catalysed by glucose-6-phosphate 1-dehydrogenase: zwf (K0I73_08970).
- L-Ornithine => Putrescine. L-Ornithine <=> Putrescine + CO2 (R00670, EC 4.1.1.17). Catalysed by ornithine decarboxylase: speF (K0I73_01180), K0I73_02340.
- Putrescine => Spermidine. S-Adenosylmethioninamine + Putrescine <=> 5'-Methylthioadenosine + Spermidine (R01920, EC 2.5.1.16). Catalysed by spermidine synthase: K0I73_03395.
- Cadaverine => Aminopropylcadaverine. S-Adenosylmethioninamine + Cadaverine <=> 5'-Methylthioadenosine + Aminopropylcadaverine (R08359, EC 2.5.1.16). Catalysed by spermidine synthase: K0I73_03395.

Modules complete in this genome
- Glutathione biosynthesis, glutamate => glutathione (M00118)
